A KEGG organism pathway
Organism: Marinomonas sp. MWYL1 (Prokaryotes > Bacteria > other Gammaproteobacteria > Marinomonas)
Projected from a reference pathway through KEGG orthologs, so not all of it need apply to this organism.

[Reaction sequence 1 (genes listed for only part of it)]
Step 1: CO2 + D-Ribulose 1,5-bisphosphate => 3-Phospho-D-glycerate. Reaction R00024. No gene is listed for this step.
Step 2: 3-Phospho-D-glycerate => 3-Phospho-D-glyceroyl phosphate. ATP + 3-Phospho-D-glycerate <=> ADP + 3-Phospho-D-glyceroyl phosphate (R01512, EC 2.7.2.3). Catalysed by phosphoglycerate kinase: Mmwyl1_4317.
Step 3: 3-Phospho-D-glyceroyl phosphate => D-Glyceraldehyde 3-phosphate. D-Glyceraldehyde 3-phosphate + Orthophosphate + NAD+ <=> 3-Phospho-D-glyceroyl phosphate + NADH + H+ (R01061, EC 1.2.1.12). Catalysed by glyceraldehyde 3-phosphate dehydrogenase (phosphorylating): Mmwyl1_1079, Mmwyl1_3958.
Step 4: D-Glyceraldehyde 3-phosphate <=> Glycerone phosphate (R01015, EC 5.3.1.1). Catalysed by triosephosphate isomerase (TIM): Mmwyl1_1023.
Step 5: D-Glyceraldehyde 3-phosphate + Glycerone phosphate => D-Fructose 1,6-bisphosphate. D-Fructose 1,6-bisphosphate <=> Glycerone phosphate + D-Glyceraldehyde 3-phosphate (R01068, EC 4.1.2.13). Catalysed by fructose-bisphosphate aldolase, class I: Mmwyl1_1951; fructose-bisphosphate aldolase, class II: Mmwyl1_4316.
Step 6: D-Fructose 1,6-bisphosphate => D-Fructose 6-phosphate. D-Fructose 1,6-bisphosphate + H2O <=> D-Fructose 6-phosphate + Orthophosphate (R00762, EC 3.1.3.11). Catalysed by fructose-1,6-bisphosphatase I: Mmwyl1_4138.
Step 7: D-Fructose 6-phosphate + D-Glyceraldehyde 3-phosphate <=> D-Erythrose 4-phosphate + D-Xylulose 5-phosphate (R01067, EC 2.2.1.1). Catalysed by transketolase: Mmwyl1_4319.
Step 8: D-Erythrose 4-phosphate + Glycerone phosphate => Sedoheptulose 1,7-bisphosphate. Sedoheptulose 1,7-bisphosphate <=> Glycerone phosphate + D-Erythrose 4-phosphate (R01829, EC 4.1.2.13). Catalysed by fructose-bisphosphate aldolase, class I: Mmwyl1_1951; fructose-bisphosphate aldolase, class II: Mmwyl1_4316.
Step 9: From the product of step 7: D-Erythrose 4-phosphate + D-Fructose 6-phosphate => Sedoheptulose 7-phosphate + D-Glyceraldehyde 3-phosphate. Sedoheptulose 7-phosphate + D-Glyceraldehyde 3-phosphate <=> D-Erythrose 4-phosphate + D-Fructose 6-phosphate (R08575, EC 2.2.1.2). Catalysed by transaldolase: Mmwyl1_1953, Mmwyl1_2514.
Step 10: From the product of step 8: Sedoheptulose 1,7-bisphosphate => Sedoheptulose 7-phosphate. Reaction R01845. No gene is listed for this step.
Step 11: Sedoheptulose 7-phosphate + D-Glyceraldehyde 3-phosphate <=> D-Ribose 5-phosphate + D-Xylulose 5-phosphate (R01641, EC 2.2.1.1). Catalysed by transketolase: Mmwyl1_4319.
Step 12: D-Ribose 5-phosphate <=> D-Ribulose 5-phosphate (R01056, EC 5.3.1.6). Catalysed by ribose 5-phosphate isomerase A: Mmwyl1_4136.
Step 13: From the product of step 11: D-Xylulose 5-phosphate => D-Ribulose 5-phosphate. D-Ribulose 5-phosphate <=> D-Xylulose 5-phosphate (R01529, EC 5.1.3.1). Catalysed by ribulose-phosphate 3-epimerase: Mmwyl1_1057.
Step 14: D-Ribulose 5-phosphate => D-Ribulose 1,5-bisphosphate. Reaction R01523. No gene is listed for this step.

[Reaction sequence 2 (genes listed for only part of it)]
Step 1: Phosphoenolpyruvate => Oxaloacetate. Orthophosphate + Oxaloacetate <=> H2O + Phosphoenolpyruvate + CO2 (R00345, EC 4.1.1.31). Catalysed by phosphoenolpyruvate carboxylase: Mmwyl1_1255.
Step 2: Oxaloacetate <=> L-Aspartate. Reaction R00355. No gene is listed for this step.
Step 3: L-Aspartate <=> Oxaloacetate. Reaction R00355. No gene is listed for this step.
Step 4: Oxaloacetate => Phosphoenolpyruvate. ATP + Oxaloacetate <=> ADP + Phosphoenolpyruvate + CO2 (R00341, EC 4.1.1.49). Catalysed by phosphoenolpyruvate carboxykinase (ATP): Mmwyl1_3504.

[Further reactions]
- (S)-Malate <=> Pyruvate + CO2. (S)-Malate + NADP+ <=> Pyruvate + CO2 + NADPH + H+ (R00216, EC 1.1.1.40). Catalysed by malate dehydrogenase (oxaloacetate-decarboxylating)(NADP+): Mmwyl1_4123.

Name of this pathway: Carbon fixation in photosynthetic organisms - Marinomonas sp. MWYL1
KEGG pathway mmw00710
Class: Metabolism > Energy metabolism
